Protoporphyrin-IX biosynthesis in Neptunomonas marina

Class: Porphyrin-containing compound metabolism. Proteins placed by automatic annotation (unreviewed entries).

Sub-pathway: 5-aminolevulinate from L-glutamyl-tRNA(Glu)
Step 1 of 2: glutamyl-tRNA reductase (EC 1.2.1.70). Genes: hemA (EOE65_13005, A0A437Q642)
  (S)-4-amino-5-oxopentanoate + tRNA(Glu) + NADP(+) = L-glutamyl-tRNA(Glu) + NADPH + H(+) [RHEA:12344]
Step 2 of 2: glutamate-1-semialdehyde 2,1-aminomutase (EC 5.4.3.8). Genes: hemL (EOE65_17295, A0A437Q411)
  (S)-4-amino-5-oxopentanoate = 5-aminolevulinate [RHEA:14265]

Sub-pathway: coproporphyrinogen-III from 5-aminolevulinate
Step 1 of 4: porphobilinogen synthase (EC 4.2.1.24). Genes: hemB (EOE65_06690, A0A437QAT7)
  2 5-aminolevulinate = porphobilinogen + 2 H2O + H(+) [RHEA:24064]
Step 2 of 4: hydroxymethylbilane synthase (EC 2.5.1.61). Genes: hemC (EOE65_14520, A0A437Q5I1)
  4 porphobilinogen + H2O = hydroxymethylbilane + 4 NH4(+) [RHEA:13185]
Step 3 of 4: uroporphyrinogen-III synthase (EC 4.2.1.75). Genes: EOE65_14515 (A0A437Q5H6)
  hydroxymethylbilane = uroporphyrinogen III + H2O [RHEA:18965]
Step 4 of 4: uroporphyrinogen decarboxylase (EC 4.1.1.37). Genes: hemE (EOE65_12675, A0A437Q5Y6)
  uroporphyrinogen III + 4 H(+) = coproporphyrinogen III + 4 CO2 [RHEA:19865]

Sub-pathway: protoporphyrinogen-IX from coproporphyrinogen-III (AdoMet route)
Step 1 of 1: coproporphyrinogen dehydrogenase (EC 1.3.98.3). Genes: hemN (EOE65_09810, A0A437Q808)
  coproporphyrinogen III + 2 S-adenosyl-L-methionine = protoporphyrinogen IX + 2 5'-deoxyadenosine + 2 L-methionine + 2 CO2 [RHEA:15425]

Sub-pathway: protoporphyrinogen-IX from coproporphyrinogen-III (O2 route)
Step 1 of 1: coproporphyrinogen oxidase (EC 1.3.3.3). Genes: hemF (EOE65_06965, A0A437QAW2)
  coproporphyrinogen III + O2 + 2 H(+) = protoporphyrinogen IX + 2 CO2 + 2 H2O [RHEA:18257]

Sub-pathway: protoporphyrin-IX from protoporphyrinogen-IX
Step 1 of 1. Genes: EOE65_05705 (A0A437QAD1)
  protoporphyrinogen IX + 3 A = protoporphyrin IX + 3 AH2 [RHEA:62000]
